Organism: Kalanchoe marnieriana
Source: PlantRegMap (part 4 of 4)
Method: promoter scan with the factor's binding motif, no further support

Genes with the motif in their promoter, continued:
Kalax.0398s0030, Kalax.0324s0006, Kalax.0001s0090, Kalax.0184s0035, Kalax.0029s0134, Kalax.0321s0002, Kalax.0033s0094, Kalax.0079s0007, Kalax.0010s0204, Kalax.0026s0073, Kalax.0154s0049, Kalax.0437s0009, Kalax.0031s0052, Kalax.0044s0021, Kalax.1275s0007, Kalax.0003s0273, Kalax.0705s0001, Kalax.0916s0006, Kalax.0167s0058, Kalax.0159s0075, Kalax.0508s0017, Kalax.0066s0086, Kalax.0665s0001, Kalax.0012s0132, Kalax.0003s0310,
Kalax.0092s0098, Kalax.0047s0044, Kalax.0789s0009, Kalax.0156s0043, Kalax.0773s0005, Kalax.1194s0001, Kalax.0043s0051, Kalax.0292s0033, Kalax.0652s0001, Kalax.0043s0107, Kalax.0179s0059, Kalax.0029s0042, Kalax.0002s0028, Kalax.0418s0010, Kalax.0631s0007, Kalax.0180s0004, Kalax.1531s0005, Kalax.0305s0046, Kalax.0826s0009, Kalax.0077s0080, Kalax.0437s0021, Kalax.1921s0001, Kalax.0104s0023, Kalax.0040s0027, Kalax.0993s0002,
Kalax.0028s0184, Kalax.0038s0127, Kalax.0396s0045, Kalax.0067s0034, Kalax.0445s0005, Kalax.0877s0002, Kalax.0004s0207, Kalax.0311s0022, Kalax.0055s0089, Kalax.0004s0050, Kalax.0316s0029, Kalax.0856s0016, Kalax.0600s0022, Kalax.0036s0036, Kalax.0621s0001, Kalax.0009s0102, Kalax.0134s0011, Kalax.0279s0043, Kalax.0401s0026, Kalax.0005s0190, Kalax.0075s0042, Kalax.0040s0035, Kalax.0063s0135, Kalax.0083s0040, Kalax.0604s0002,
Kalax.0227s0018, Kalax.2162s0002, Kalax.0591s0006, Kalax.0546s0008, Kalax.0802s0011, Kalax.1373s0001, Kalax.0043s0066, Kalax.0162s0059, Kalax.0041s0129, Kalax.0116s0056, Kalax.0773s0024, Kalax.0031s0124, Kalax.0610s0023, Kalax.0845s0002, Kalax.0154s0035, Kalax.0181s0007, Kalax.0763s0015, Kalax.0024s0120, Kalax.0140s0072, Kalax.0251s0008, Kalax.0079s0037, Kalax.0239s0027, Kalax.0451s0039, Kalax.0327s0052, Kalax.0295s0004,
Kalax.0062s0075, Kalax.0324s0023, Kalax.0053s0118, Kalax.0048s0024, Kalax.0198s0044, Kalax.0604s0014, Kalax.0664s0005, Kalax.1388s0001, Kalax.0923s0002, Kalax.0076s0083, Kalax.0364s0022, Kalax.0141s0038, Kalax.0001s0199, Kalax.0084s0075, Kalax.0481s0006, Kalax.0007s0221, Kalax.0104s0032, Kalax.0113s0050, Kalax.0022s0028, Kalax.0847s0004, Kalax.0007s0185, Kalax.0303s0017, Kalax.0165s0023, Kalax.0013s0041, Kalax.0298s0034,
Kalax.0105s0031, Kalax.0237s0048, Kalax.0031s0097, Kalax.0312s0032, Kalax.0047s0072, Kalax.0640s0019, Kalax.0048s0109, Kalax.0217s0054, Kalax.0015s0150, Kalax.1436s0004, Kalax.0168s0063, Kalax.0140s0013, Kalax.0105s0013, Kalax.0103s0023, Kalax.0796s0004, Kalax.0581s0008, Kalax.0065s0101, Kalax.0098s0041, Kalax.0079s0034, Kalax.0621s0032, Kalax.0398s0015, Kalax.0034s0076, Kalax.0209s0019, Kalax.0009s0156, Kalax.0128s0046,
Kalax.0668s0009, Kalax.0035s0081, Kalax.0005s0080, Kalax.0350s0014, Kalax.0378s0010, Kalax.1476s0006, Kalax.0618s0011, Kalax.0201s0048, Kalax.0011s0008, Kalax.0084s0080, Kalax.1218s0001, Kalax.0104s0097, Kalax.0457s0025, Kalax.0644s0018, Kalax.0026s0168, Kalax.0054s0046, Kalax.0685s0017, Kalax.0053s0026, Kalax.0313s0030, Kalax.0036s0035, Kalax.0474s0013, Kalax.1252s0001, Kalax.0631s0024, Kalax.0022s0025, Kalax.1220s0001,
Kalax.0081s0070, Kalax.0492s0041, Kalax.0008s0196, Kalax.0088s0051, Kalax.0116s0011, Kalax.0475s0004, Kalax.0721s0012, Kalax.0912s0002, Kalax.0090s0071, Kalax.0350s0003, Kalax.1082s0009, Kalax.0044s0101, Kalax.0544s0033, Kalax.0234s0047, Kalax.0412s0007, Kalax.0019s0102, Kalax.1025s0002, Kalax.0227s0003, Kalax.0210s0075, Kalax.0106s0037, Kalax.0251s0016, Kalax.1059s0007, Kalax.1587s0003, Kalax.0150s0044, Kalax.0009s0085,
Kalax.0596s0009, Kalax.0536s0027, Kalax.0239s0063, Kalax.0183s0065, Kalax.0058s0105, Kalax.0110s0092, Kalax.0048s0063, Kalax.0640s0010, Kalax.0125s0024, Kalax.1419s0004, Kalax.0585s0019, Kalax.0946s0004, Kalax.0122s0009, Kalax.0060s0114, Kalax.0439s0049, Kalax.0035s0030, Kalax.0485s0015, Kalax.0292s0016, Kalax.0765s0017, Kalax.0010s0194, Kalax.0097s0004, Kalax.0490s0024, Kalax.0662s0008, Kalax.0220s0044, Kalax.0324s0011,
Kalax.1142s0008, Kalax.0067s0081, Kalax.0126s0042, Kalax.0095s0025, Kalax.0018s0080, Kalax.0223s0036, Kalax.0688s0019, Kalax.0429s0029, Kalax.0362s0003, Kalax.0002s0215, Kalax.0251s0018, Kalax.0241s0020, Kalax.0489s0002, Kalax.0133s0009, Kalax.0025s0057, Kalax.0381s0011, Kalax.0771s0015, Kalax.0104s0057, Kalax.0497s0034, Kalax.0025s0026, Kalax.0247s0008, Kalax.0018s0090, Kalax.0114s0052, Kalax.0128s0059, Kalax.0221s0021,
Kalax.1486s0003, Kalax.0100s0106, Kalax.0233s0021, Kalax.1993s0001, Kalax.0023s0135, Kalax.0182s0065, Kalax.0068s0016, Kalax.0407s0032, Kalax.0398s0024, Kalax.0005s0214, Kalax.0008s0092, Kalax.0042s0133, Kalax.0159s0064, Kalax.0178s0023, Kalax.0004s0122, Kalax.0224s0018, Kalax.0352s0043, Kalax.0049s0130, Kalax.0119s0004, Kalax.0542s0009, Kalax.0041s0005, Kalax.0004s0258, Kalax.0896s0003, Kalax.0005s0143, Kalax.0091s0004,
Kalax.0525s0016, Kalax.0544s0029, Kalax.0949s0017, Kalax.0196s0062, Kalax.0391s0023, Kalax.0042s0071, Kalax.0829s0001, Kalax.0038s0182, Kalax.0047s0032, Kalax.0941s0002, Kalax.0541s0001, Kalax.0587s0011, Kalax.1423s0003, Kalax.0248s0030, Kalax.0321s0034, Kalax.1069s0005, Kalax.0037s0053, Kalax.0048s0030, Kalax.0095s0031, Kalax.0620s0015, Kalax.0046s0066, Kalax.0483s0017, Kalax.0276s0034, Kalax.0075s0047, Kalax.0037s0025,
Kalax.0353s0008, Kalax.0675s0008, Kalax.0022s0116, Kalax.0896s0004, Kalax.0067s0107, Kalax.0622s0004, Kalax.0044s0102, Kalax.0754s0004, Kalax.1643s0001, Kalax.0554s0017, Kalax.0132s0061, Kalax.0975s0007, Kalax.0150s0056, Kalax.1743s0002, Kalax.1576s0004, Kalax.1226s0002, Kalax.0048s0106, Kalax.0074s0047, Kalax.0117s0101, Kalax.0373s0029, Kalax.0045s0014, Kalax.1150s0001, Kalax.0580s0006, Kalax.0391s0030, Kalax.0508s0025,
Kalax.0808s0012, Kalax.0010s0151, Kalax.0371s0033, Kalax.0045s0096, Kalax.0013s0225, Kalax.0987s0002, Kalax.0132s0051, Kalax.0176s0054, Kalax.0856s0015, Kalax.0204s0063, Kalax.0699s0003, Kalax.0463s0013, Kalax.0437s0042, Kalax.0263s0015, Kalax.0038s0177, Kalax.0973s0007, Kalax.0146s0031, Kalax.0624s0010, Kalax.0048s0010, Kalax.0193s0068, Kalax.0940s0019, Kalax.0139s0075, Kalax.0009s0170, Kalax.0185s0032, Kalax.0004s0106,
Kalax.0818s0004, Kalax.0008s0215, Kalax.0804s0017, Kalax.0103s0079, Kalax.0002s0298, Kalax.0004s0024, Kalax.0685s0018, Kalax.0204s0060, Kalax.0396s0049, Kalax.0009s0225, Kalax.0023s0137, Kalax.1250s0003, Kalax.0182s0061, Kalax.0355s0017, Kalax.1383s0002, Kalax.0075s0065, Kalax.0006s0026, Kalax.0226s0056, Kalax.0319s0005, Kalax.0029s0043, Kalax.0313s0017, Kalax.0322s0061, Kalax.0029s0116, Kalax.1102s0004, Kalax.0636s0017,
Kalax.0806s0006, Kalax.0040s0049, Kalax.0002s0198, Kalax.0097s0101, Kalax.0248s0058, Kalax.0017s0099, Kalax.0121s0047, Kalax.0178s0014, Kalax.0804s0012, Kalax.0302s0022, Kalax.0399s0007, Kalax.0041s0122, Kalax.0029s0143, Kalax.0008s0052, Kalax.0227s0032, Kalax.0102s0025, Kalax.0096s0035, Kalax.0406s0025, Kalax.0099s0026, Kalax.0039s0131, Kalax.0183s0037, Kalax.0390s0018, Kalax.0034s0085, Kalax.0280s0019, Kalax.0064s0024,
Kalax.0441s0004, Kalax.0778s0007, Kalax.0016s0039, Kalax.0342s0015, Kalax.0012s0031, Kalax.0471s0010, Kalax.0035s0020, Kalax.0186s0065, Kalax.0319s0044, Kalax.1598s0003, Kalax.1286s0001, Kalax.0625s0016, Kalax.0057s0088, Kalax.0042s0024, Kalax.0688s0004, Kalax.1126s0004, Kalax.0139s0079, Kalax.0112s0043, Kalax.0325s0004, Kalax.0499s0006, Kalax.0135s0062, Kalax.0218s0047, Kalax.0052s0005, Kalax.0690s0004, Kalax.0292s0025,
Kalax.0534s0024, Kalax.0003s0284, Kalax.0087s0002, Kalax.0023s0004, Kalax.0273s0059, Kalax.0736s0007, Kalax.0403s0013, Kalax.0137s0002, Kalax.0048s0132, Kalax.0023s0020, Kalax.0106s0021, Kalax.0103s0055, Kalax.0067s0075, Kalax.0327s0016, Kalax.0025s0093, Kalax.0317s0024, Kalax.1129s0001, Kalax.0458s0021, Kalax.0631s0005, Kalax.0172s0010, Kalax.0333s0057, Kalax.0530s0032, Kalax.0178s0089, Kalax.0302s0024, Kalax.0064s0075,
Kalax.0324s0013, Kalax.0062s0095, Kalax.0883s0011, Kalax.0971s0005, Kalax.0948s0004, Kalax.0591s0004, Kalax.0405s0021, Kalax.1530s0001, Kalax.0414s0034, Kalax.0197s0030, Kalax.0115s0088, Kalax.0021s0003, Kalax.0039s0108, Kalax.0603s0002, Kalax.0195s0048, Kalax.1018s0002, Kalax.0497s0004, Kalax.0008s0133, Kalax.0874s0005, Kalax.0068s0102, Kalax.0657s0006, Kalax.1019s0011, Kalax.0207s0009, Kalax.0031s0125, Kalax.0017s0141,
Kalax.0107s0007, Kalax.0863s0014, Kalax.0050s0012, Kalax.0750s0004, Kalax.0588s0027, Kalax.0054s0017, Kalax.0427s0025, Kalax.0456s0012, Kalax.0189s0047, Kalax.0413s0004, Kalax.0048s0058, Kalax.0542s0005, Kalax.0177s0001, Kalax.0154s0039, Kalax.0051s0014, Kalax.0728s0002, Kalax.0693s0015, Kalax.0021s0077, Kalax.1324s0002, Kalax.0276s0035, Kalax.0051s0020, Kalax.0905s0005, Kalax.0647s0019, Kalax.0130s0079, Kalax.0726s0012,
Kalax.0541s0031, Kalax.0330s0039, Kalax.0508s0004, Kalax.0984s0001, Kalax.0379s0034, Kalax.0057s0081, Kalax.0216s0003, Kalax.0054s0086, Kalax.0921s0002, Kalax.0188s0022, Kalax.0987s0012, Kalax.0290s0036, Kalax.0155s0045, Kalax.0045s0095, Kalax.0458s0014, Kalax.0140s0095, Kalax.0484s0007, Kalax.1700s0002, Kalax.0746s0018, Kalax.0140s0097, Kalax.1084s0004, Kalax.0070s0078, Kalax.0081s0042, Kalax.2030s0001, Kalax.0155s0009,
Kalax.0141s0063, Kalax.0026s0054, Kalax.0039s0104, Kalax.0427s0003, Kalax.0162s0066, Kalax.0472s0004, Kalax.0073s0046, Kalax.0063s0004, Kalax.0320s0048, Kalax.0246s0026, Kalax.0018s0170, Kalax.0315s0028, Kalax.0179s0064, Kalax.0033s0070, Kalax.0005s0274, Kalax.0706s0005, Kalax.0155s0026, Kalax.0027s0058, Kalax.0498s0007, Kalax.0029s0152, Kalax.2024s0001, Kalax.0649s0002, Kalax.0034s0135, Kalax.0011s0046, Kalax.0421s0015,
Kalax.0199s0054, Kalax.0017s0114, Kalax.0069s0048, Kalax.0310s0068, Kalax.0613s0016, Kalax.0397s0007, Kalax.0233s0010, Kalax.0015s0158, Kalax.0010s0133, Kalax.0647s0024, Kalax.0315s0012, Kalax.0244s0018, Kalax.0588s0010, Kalax.0376s0012, Kalax.0373s0034, Kalax.0050s0068, Kalax.0439s0017, Kalax.0157s0023, Kalax.0001s0118, Kalax.0041s0011, Kalax.0127s0062, Kalax.0066s0028, Kalax.0293s0022, Kalax.0697s0013, Kalax.0075s0019,
Kalax.0085s0038, Kalax.0379s0002, Kalax.0148s0014, Kalax.0544s0030, Kalax.1304s0004, Kalax.0046s0096, Kalax.0064s0100, Kalax.0181s0019, Kalax.0006s0208, Kalax.1553s0002, Kalax.1563s0002, Kalax.0563s0022, Kalax.0261s0038, Kalax.0823s0011, Kalax.0165s0015, Kalax.0013s0039, Kalax.0018s0120, Kalax.0621s0023, Kalax.0044s0071, Kalax.0086s0043, Kalax.1300s0007, Kalax.0884s0009, Kalax.0284s0004, Kalax.0670s0002, Kalax.0307s0007,
Kalax.0083s0011, Kalax.0115s0022, Kalax.0775s0008, Kalax.0134s0054, Kalax.0040s0037, Kalax.0051s0041, Kalax.0044s0076, Kalax.0007s0100, Kalax.0275s0022, Kalax.0069s0029, Kalax.0091s0094, Kalax.0262s0023, Kalax.1576s0005, Kalax.0152s0086, Kalax.0011s0013, Kalax.0140s0093, Kalax.0080s0033, Kalax.0015s0007, Kalax.0036s0010, Kalax.0025s0107, Kalax.0199s0064, Kalax.0377s0023, Kalax.0357s0002, Kalax.0129s0039, Kalax.0012s0189,
Kalax.0679s0017, Kalax.0283s0028, Kalax.0347s0032, Kalax.0455s0013, Kalax.0057s0124, Kalax.0473s0026, Kalax.0206s0068, Kalax.0014s0117, Kalax.0752s0017, Kalax.0749s0004, Kalax.1680s0001, Kalax.0037s0153, Kalax.0138s0012, Kalax.0060s0099, Kalax.0002s0157, Kalax.0829s0006, Kalax.0660s0001, Kalax.0619s0023, Kalax.0097s0100, Kalax.0031s0068, Kalax.0328s0001, Kalax.0020s0163, Kalax.0016s0227, Kalax.1076s0003, Kalax.0111s0001,
Kalax.0884s0008, Kalax.1063s0006, Kalax.0710s0029, Kalax.0439s0021, Kalax.0053s0141, Kalax.0347s0029, Kalax.0029s0155, Kalax.0749s0007, Kalax.0042s0161, Kalax.0106s0067, Kalax.0709s0011, Kalax.0014s0081, Kalax.0042s0072, Kalax.0493s0010, Kalax.0246s0029, Kalax.0204s0040, Kalax.0222s0006, Kalax.0015s0199, Kalax.1523s0002, Kalax.0137s0025, Kalax.0893s0012, Kalax.0179s0085, Kalax.0175s0025, Kalax.0274s0037, Kalax.0630s0002,
Kalax.0089s0050, Kalax.1223s0004, Kalax.0366s0019, Kalax.0067s0094, Kalax.0303s0037, Kalax.0931s0001, Kalax.0791s0003, Kalax.0098s0057, Kalax.0048s0054, Kalax.0121s0007, Kalax.0550s0024, Kalax.0483s0030, Kalax.1030s0008, Kalax.0092s0067, Kalax.1008s0013, Kalax.0214s0033, Kalax.0049s0135, Kalax.0010s0132, Kalax.0441s0018, Kalax.0671s0007, Kalax.0394s0056, Kalax.0160s0043, Kalax.0345s0008, Kalax.0371s0059, Kalax.0346s0005,
Kalax.0080s0059, Kalax.0004s0327, Kalax.0822s0005, Kalax.0740s0004, Kalax.0117s0105, Kalax.0182s0011, Kalax.0333s0056, Kalax.0384s0035, Kalax.0704s0019, Kalax.0270s0020, Kalax.0363s0001, Kalax.0296s0023, Kalax.0878s0014, Kalax.1223s0002, Kalax.0002s0127, Kalax.0192s0031, Kalax.0227s0014, Kalax.0964s0015, Kalax.0410s0027, Kalax.0762s0012, Kalax.0218s0055, Kalax.0111s0007, Kalax.0778s0019, Kalax.0392s0019, Kalax.0626s0012,
Kalax.0698s0011, Kalax.0614s0014, Kalax.0381s0020, Kalax.0317s0021, Kalax.0128s0061, Kalax.0486s0007, Kalax.0904s0005, Kalax.0628s0014, Kalax.0532s0007, Kalax.0006s0021, Kalax.0070s0069, Kalax.0061s0053, Kalax.0377s0033, Kalax.0250s0003, Kalax.0009s0251, Kalax.0073s0032, Kalax.0627s0013, Kalax.0002s0175, Kalax.0073s0087, Kalax.1183s0006, Kalax.0226s0022, Kalax.0029s0044, Kalax.0434s0033, Kalax.0584s0018, Kalax.0293s0007,
Kalax.0671s0008, Kalax.0477s0009, Kalax.1520s0004, Kalax.0548s0003, Kalax.0020s0058, Kalax.0103s0093, Kalax.0132s0092, Kalax.0025s0120, Kalax.0039s0161, Kalax.0418s0030, Kalax.0058s0071, Kalax.1616s0003, Kalax.0493s0043, Kalax.0315s0030, Kalax.0006s0228, Kalax.0029s0041, Kalax.0030s0124, Kalax.0370s0017, Kalax.0705s0015, Kalax.0155s0010, Kalax.0875s0008, Kalax.0042s0053, Kalax.1416s0002, Kalax.0474s0019, Kalax.0313s0007,
Kalax.0088s0027, Kalax.0218s0006, Kalax.1007s0004, Kalax.0239s0032, Kalax.0760s0003, Kalax.0081s0029, Kalax.0030s0043, Kalax.0307s0022, Kalax.0046s0073, Kalax.0454s0020, Kalax.0800s0010, Kalax.1011s0004, Kalax.0406s0001, Kalax.1319s0004, Kalax.0183s0015, Kalax.0091s0102, Kalax.0080s0051, Kalax.0503s0002, Kalax.0045s0046, Kalax.0085s0039, Kalax.0136s0098, Kalax.0450s0033, Kalax.0144s0042, Kalax.1973s0001, Kalax.0005s0055,
Kalax.0014s0030, Kalax.0407s0003, Kalax.0555s0021, Kalax.0452s0012, Kalax.0095s0076, Kalax.0119s0019, Kalax.0476s0025, Kalax.0440s0017, Kalax.0019s0063, Kalax.0420s0043, Kalax.0008s0026, Kalax.1443s0001, Kalax.0328s0043, Kalax.0082s0093, Kalax.1847s0002, Kalax.0131s0074, Kalax.0301s0036, Kalax.0432s0011, Kalax.0233s0018, Kalax.0976s0003, Kalax.0278s0027, Kalax.0205s0059, Kalax.0333s0016, Kalax.0037s0047, Kalax.0110s0046,
Kalax.0017s0182, Kalax.0919s0006, Kalax.0055s0054, Kalax.0019s0155, Kalax.0163s0019, Kalax.0452s0006, Kalax.0057s0153, Kalax.0184s0032, Kalax.0073s0024, Kalax.0564s0006, Kalax.0077s0009, Kalax.0135s0084, Kalax.0078s0049, Kalax.0080s0063, Kalax.0145s0039, Kalax.0445s0033, Kalax.0160s0018, Kalax.0077s0030, Kalax.0858s0010, Kalax.0039s0021, Kalax.0190s0013, Kalax.1325s0005, Kalax.0009s0067, Kalax.0060s0124, Kalax.0746s0019,
Kalax.0041s0048, Kalax.0337s0008, Kalax.0301s0031, Kalax.0024s0179, Kalax.0856s0011, Kalax.0181s0010, Kalax.0718s0007, Kalax.0230s0053, Kalax.0459s0020, Kalax.0020s0004, Kalax.0752s0016, Kalax.0566s0013, Kalax.0365s0026, Kalax.0132s0082, Kalax.0152s0087, Kalax.1350s0003, Kalax.1026s0009, Kalax.0004s0328, Kalax.0011s0053, Kalax.0490s0030, Kalax.0259s0035, Kalax.0736s0002, Kalax.0150s0030, Kalax.0120s0047, Kalax.0880s0008,
Kalax.0003s0104, Kalax.0013s0172, Kalax.1544s0003, Kalax.0010s0269, Kalax.0471s0033, Kalax.1255s0013, Kalax.0120s0043, Kalax.0019s0133, Kalax.0575s0002, Kalax.0422s0027, Kalax.0029s0020, Kalax.0181s0037, Kalax.0085s0045, Kalax.0029s0027, Kalax.0221s0031, Kalax.0196s0069, Kalax.0764s0002, Kalax.0393s0020, Kalax.0203s0023, Kalax.0916s0005, Kalax.0468s0006, Kalax.0058s0110, Kalax.0088s0061, Kalax.0036s0061, Kalax.0044s0033,
Kalax.0696s0006, Kalax.0034s0163, Kalax.0656s0004, Kalax.0046s0090, Kalax.0404s0016, Kalax.0012s0055, Kalax.0307s0021, Kalax.0177s0065, Kalax.0034s0119, Kalax.0073s0001, Kalax.0801s0018, Kalax.0598s0005, Kalax.0287s0039, Kalax.0029s0004, Kalax.0309s0010, Kalax.1042s0004, Kalax.0087s0061, Kalax.0197s0048, Kalax.0044s0159, Kalax.1379s0005, Kalax.1693s0002, Kalax.0025s0111, Kalax.0294s0031, Kalax.0009s0253, Kalax.0311s0018,
Kalax.0160s0037, Kalax.1127s0008, Kalax.0329s0007, Kalax.0801s0013, Kalax.0036s0011, Kalax.0092s0006, Kalax.1189s0001, Kalax.0411s0019, Kalax.0807s0002, Kalax.0796s0008, Kalax.0077s0048, Kalax.0191s0053, Kalax.0007s0212, Kalax.0090s0030, Kalax.0072s0052, Kalax.0362s0034, Kalax.1035s0008, Kalax.0234s0023, Kalax.0020s0106, Kalax.0203s0022, Kalax.0009s0226, Kalax.0104s0093, Kalax.0028s0058, Kalax.1337s0002, Kalax.0105s0071,
Kalax.0307s0049, Kalax.0439s0032, Kalax.0033s0136, Kalax.0168s0054, Kalax.0762s0021, Kalax.0100s0101, Kalax.0020s0072, Kalax.0276s0004, Kalax.0011s0217, Kalax.0674s0016, Kalax.0623s0017, Kalax.0012s0042, Kalax.0358s0008, Kalax.0001s0023, Kalax.0141s0001, Kalax.0253s0044, Kalax.0472s0016, Kalax.0247s0019, Kalax.0185s0057, Kalax.0108s0026, Kalax.0094s0013, Kalax.0173s0027, Kalax.0616s0009, Kalax.0424s0024, Kalax.0457s0036,
Kalax.0194s0023, Kalax.0215s0025, Kalax.0048s0123, Kalax.0826s0011, Kalax.0135s0055, Kalax.0098s0060, Kalax.0167s0053, Kalax.0003s0126, Kalax.0723s0011, Kalax.0038s0013, Kalax.0374s0010, Kalax.0634s0001, Kalax.0100s0053, Kalax.0011s0185, Kalax.1283s0004, Kalax.1413s0006, Kalax.0059s0062, Kalax.0761s0016, Kalax.0097s0078, Kalax.0186s0003, Kalax.0983s0012, Kalax.0198s0036, Kalax.0411s0015, Kalax.0178s0041, Kalax.0289s0046,
Kalax.0475s0012, Kalax.0299s0036, Kalax.0059s0026, Kalax.0568s0025, Kalax.0749s0012, Kalax.0846s0003, Kalax.0136s0005, Kalax.0037s0069, Kalax.0025s0116, Kalax.0047s0011, Kalax.0048s0026, Kalax.0249s0033, Kalax.0114s0106, Kalax.0023s0171, Kalax.0049s0144, Kalax.0790s0010, Kalax.0803s0016, Kalax.0141s0017, Kalax.0720s0020, Kalax.0191s0023, Kalax.0058s0116, Kalax.0236s0031, Kalax.0065s0032, Kalax.0274s0002, Kalax.0990s0009,
Kalax.1566s0003, Kalax.0467s0021, Kalax.0201s0022, Kalax.0254s0003, Kalax.0383s0032, Kalax.0099s0085, Kalax.0770s0007, Kalax.0136s0058, Kalax.0026s0028, Kalax.1385s0005, Kalax.0562s0002, Kalax.0240s0016, Kalax.0031s0092, Kalax.0760s0019, Kalax.1268s0001, Kalax.0712s0008, Kalax.0067s0039, Kalax.0013s0263, Kalax.0811s0007, Kalax.1267s0005, Kalax.0088s0006, Kalax.0201s0024, Kalax.0115s0067, Kalax.0044s0143, Kalax.0053s0132,
Kalax.0519s0020, Kalax.0298s0023, Kalax.0002s0191, Kalax.0057s0046, Kalax.0724s0016, Kalax.0302s0006, Kalax.0299s0005, Kalax.0739s0021, Kalax.0244s0034, Kalax.0041s0063, Kalax.0209s0010, Kalax.0013s0179, Kalax.0703s0006, Kalax.0100s0096, Kalax.0176s0065, Kalax.0331s0023, Kalax.0104s0013, Kalax.0049s0102, Kalax.0415s0025, Kalax.0256s0009, Kalax.0129s0008, Kalax.1285s0002, Kalax.0165s0006, Kalax.0310s0062, Kalax.0671s0001,
Kalax.0585s0020, Kalax.0110s0079, Kalax.0669s0035, Kalax.0054s0054, Kalax.1161s0010, Kalax.0898s0002, Kalax.0047s0123, Kalax.0069s0093, Kalax.0115s0064, Kalax.0453s0029, Kalax.0036s0115, Kalax.0295s0023, Kalax.0100s0082, Kalax.0272s0001, Kalax.1326s0005, Kalax.0047s0012, Kalax.0277s0010, Kalax.0568s0016, Kalax.0013s0086, Kalax.0045s0116, Kalax.0130s0097, Kalax.0068s0087, Kalax.0791s0007, Kalax.1454s0006, Kalax.0002s0110,
Kalax.0090s0061, Kalax.0419s0011, Kalax.0314s0014, Kalax.0307s0043, Kalax.0701s0017, Kalax.0186s0023, Kalax.0648s0011, Kalax.0113s0022, Kalax.1924s0002, Kalax.0212s0009, Kalax.0647s0003, Kalax.0822s0004, Kalax.0102s0054, Kalax.0004s0308, Kalax.0026s0040, Kalax.0130s0040, Kalax.0153s0014, Kalax.0049s0076, Kalax.0070s0028, Kalax.0191s0031, Kalax.0001s0275, Kalax.0142s0064, Kalax.0198s0034, Kalax.0420s0031, Kalax.0102s0034,
Kalax.1019s0012, Kalax.0003s0113, Kalax.0017s0083, Kalax.0001s0194, Kalax.0362s0032, Kalax.0019s0078, Kalax.0082s0094, Kalax.0017s0040, Kalax.0493s0016, Kalax.0264s0030, Kalax.0116s0015, Kalax.0494s0005, Kalax.0096s0037, Kalax.1281s0006, Kalax.0648s0004, Kalax.0548s0013, Kalax.1397s0001, Kalax.0351s0008, Kalax.0151s0051, Kalax.0201s0045, Kalax.0111s0014, Kalax.0002s0119, Kalax.0097s0041, Kalax.0885s0008, Kalax.0790s0012,
Kalax.0479s0014, Kalax.1042s0005, Kalax.0020s0115, Kalax.1575s0005, Kalax.0107s0089, Kalax.0543s0001, Kalax.0018s0145, Kalax.0410s0024, Kalax.0064s0093, Kalax.0361s0031, Kalax.0949s0013, Kalax.0122s0014, Kalax.0014s0091, Kalax.0347s0006, Kalax.1036s0004, Kalax.0005s0082, Kalax.0284s0018, Kalax.0070s0018, Kalax.1251s0005, Kalax.0010s0259, Kalax.0167s0036, Kalax.1244s0005, Kalax.0354s0040, Kalax.0038s0094, Kalax.0028s0065,
Kalax.0196s0055, Kalax.0863s0008, Kalax.0119s0013, Kalax.0366s0010, Kalax.1105s0008, Kalax.0225s0040, Kalax.0337s0030, Kalax.0004s0033, Kalax.0887s0018, Kalax.0013s0040, Kalax.0007s0120, Kalax.0126s0079, Kalax.0322s0015, Kalax.1476s0002, Kalax.0025s0145, Kalax.1188s0003, Kalax.0057s0085, Kalax.1030s0006, Kalax.0232s0034, Kalax.0060s0090, Kalax.0192s0011, Kalax.0388s0007, Kalax.0545s0032, Kalax.1214s0004, Kalax.0014s0139,
Kalax.0343s0021, Kalax.0622s0010, Kalax.0071s0003, Kalax.0502s0020, Kalax.0065s0107, Kalax.0782s0005, Kalax.0068s0029, Kalax.0003s0045, Kalax.0518s0020, Kalax.0044s0043, Kalax.0055s0116, Kalax.0116s0004, Kalax.0545s0008, Kalax.0082s0104, Kalax.0258s0072, Kalax.0107s0034, Kalax.0011s0139, Kalax.0053s0115, Kalax.0156s0052, Kalax.0793s0025, Kalax.0051s0016, Kalax.0319s0013, Kalax.0152s0039, Kalax.0433s0027, Kalax.0029s0001,
Kalax.0231s0033, Kalax.0141s0061, Kalax.1650s0003, Kalax.0462s0011, Kalax.0109s0093, Kalax.0269s0005, Kalax.0100s0004, Kalax.0148s0013, Kalax.0020s0042, Kalax.0325s0022, Kalax.0035s0077, Kalax.0615s0004, Kalax.0006s0019, Kalax.0002s0247, Kalax.0002s0100, Kalax.0594s0012, Kalax.0612s0011, Kalax.0486s0021, Kalax.0003s0036, Kalax.0252s0022, Kalax.0428s0004, Kalax.0146s0084, Kalax.0020s0203, Kalax.0295s0012, Kalax.0006s0050,
Kalax.0095s0067, Kalax.0002s0323, Kalax.0244s0041, Kalax.0794s0010, Kalax.1519s0001, Kalax.0494s0027, Kalax.1161s0009, Kalax.0027s0092, Kalax.0122s0017, Kalax.0126s0055, Kalax.0966s0001, Kalax.0083s0037, Kalax.0510s0002, Kalax.0278s0017, Kalax.0013s0272, Kalax.0012s0143, Kalax.0725s0002, Kalax.0081s0031, Kalax.0478s0002, Kalax.0168s0039, Kalax.0026s0035, Kalax.0034s0041, Kalax.0072s0073, Kalax.0013s0102, Kalax.0074s0070,
Kalax.0996s0005, Kalax.0404s0015, Kalax.1011s0002, Kalax.0021s0131, Kalax.0012s0038, Kalax.0008s0103, Kalax.0308s0014, Kalax.0005s0254, Kalax.0182s0045, Kalax.0005s0299, Kalax.0030s0137, Kalax.0017s0190, Kalax.0422s0005, Kalax.0981s0009, Kalax.0171s0052, Kalax.0073s0073, Kalax.0121s0059, Kalax.0411s0030, Kalax.0134s0016, Kalax.0109s0044, Kalax.0812s0002, Kalax.0499s0009, Kalax.0219s0038, Kalax.0391s0009, Kalax.0034s0139,
Kalax.0214s0010, Kalax.0165s0004, Kalax.0088s0062, Kalax.0303s0046, Kalax.1164s0003, Kalax.0752s0023, Kalax.0208s0004, Kalax.0044s0124, Kalax.0081s0094, Kalax.0401s0009, Kalax.0822s0014, Kalax.0182s0090, Kalax.0491s0004, Kalax.0332s0006, Kalax.0001s0150, Kalax.0005s0075, Kalax.0496s0026, Kalax.0378s0021, Kalax.0086s0081, Kalax.0106s0019, Kalax.1569s0001, Kalax.0253s0022, Kalax.1240s0005, Kalax.0224s0056, Kalax.1221s0004,
Kalax.0168s0031, Kalax.0133s0041, Kalax.0359s0023, Kalax.0823s0004, Kalax.0441s0002, Kalax.1268s0007, Kalax.1526s0004, Kalax.0113s0010, Kalax.0117s0091, Kalax.1280s0002, Kalax.0061s0069, Kalax.0019s0052, Kalax.0300s0038, Kalax.0545s0015, Kalax.0388s0019, Kalax.0185s0017, Kalax.0626s0018, Kalax.0031s0139, Kalax.0010s0230, Kalax.0005s0065, Kalax.0053s0045, Kalax.0300s0034, Kalax.0188s0003, Kalax.0916s0007, Kalax.0047s0102,
Kalax.0585s0007, Kalax.0321s0004, Kalax.0313s0038, Kalax.0577s0015, Kalax.0364s0004, Kalax.0082s0022, Kalax.0042s0052, Kalax.0647s0021, Kalax.0995s0006, Kalax.0316s0020, Kalax.0433s0030, Kalax.1040s0011, Kalax.0775s0017, Kalax.0182s0071, Kalax.0030s0074, Kalax.0146s0048, Kalax.0152s0046, Kalax.0033s0045, Kalax.0873s0023, Kalax.0918s0001, Kalax.0034s0166, Kalax.0166s0058, Kalax.0139s0073, Kalax.0522s0010, Kalax.1412s0003,
Kalax.0002s0292, Kalax.0410s0014, Kalax.0073s0051, Kalax.0433s0020, Kalax.0010s0209, Kalax.0177s0005, Kalax.0132s0087, Kalax.0202s0008, Kalax.0009s0199, Kalax.0268s0009, Kalax.0163s0040, Kalax.0106s0003, Kalax.0701s0005, Kalax.0352s0040, Kalax.0376s0020, Kalax.0018s0007, Kalax.0194s0028, Kalax.0067s0008, Kalax.0908s0011, Kalax.0600s0023, Kalax.0155s0024, Kalax.0023s0036, Kalax.0218s0037, Kalax.0672s0034, Kalax.0454s0011,
Kalax.0428s0026, Kalax.0024s0001, Kalax.0333s0043, Kalax.0030s0139, Kalax.0704s0006, Kalax.0965s0006, Kalax.0113s0013, Kalax.0860s0012, Kalax.1053s0004, Kalax.0110s0005, Kalax.0333s0027, Kalax.0265s0015, Kalax.0515s0022, Kalax.0752s0013, Kalax.0043s0131, Kalax.1092s0003, Kalax.0822s0013, Kalax.0730s0005, Kalax.0132s0011, Kalax.1249s0007, Kalax.0286s0031, Kalax.0094s0054, Kalax.0199s0032, Kalax.0244s0016, Kalax.0253s0064,
Kalax.0062s0086, Kalax.0007s0158, Kalax.0310s0017, Kalax.0151s0003, Kalax.0189s0059, Kalax.0066s0007, Kalax.1556s0001, Kalax.1024s0007, Kalax.0328s0003, Kalax.0412s0013, Kalax.0011s0119, Kalax.0335s0049, Kalax.1038s0001, Kalax.0111s0047, Kalax.0015s0027, Kalax.0103s0069, Kalax.0106s0016, Kalax.0022s0161, Kalax.0074s0013, Kalax.1038s0004, Kalax.1150s0005, Kalax.0165s0021, Kalax.0803s0025, Kalax.0273s0045, Kalax.0422s0006,
Kalax.1255s0004, Kalax.1656s0003, Kalax.0005s0115, Kalax.0071s0069, Kalax.0051s0090, Kalax.0084s0085, Kalax.0209s0045, Kalax.0710s0013, Kalax.0067s0016, Kalax.0240s0028, Kalax.0058s0098, Kalax.0082s0051, Kalax.0493s0035, Kalax.0739s0009, Kalax.0124s0011, Kalax.0134s0032, Kalax.0144s0016, Kalax.0102s0038, Kalax.0352s0023, Kalax.0554s0013, Kalax.1258s0005, Kalax.0555s0005, Kalax.0289s0040, Kalax.0045s0009, Kalax.0671s0012,
Kalax.0637s0010, Kalax.0065s0062, Kalax.0055s0069, Kalax.0029s0105, Kalax.0449s0013, Kalax.0010s0122, Kalax.0181s0015, Kalax.0146s0087, Kalax.0431s0007, Kalax.0073s0067, Kalax.0041s0018, Kalax.0392s0008, Kalax.0241s0021, Kalax.0004s0057, Kalax.1688s0001, Kalax.0182s0075, Kalax.0807s0006, Kalax.0278s0042, Kalax.1329s0005, Kalax.0045s0154, Kalax.0911s0007, Kalax.1697s0001, Kalax.0294s0038, Kalax.0016s0066, Kalax.1326s0008,
Kalax.1007s0006, Kalax.0226s0031, Kalax.0208s0046, Kalax.0831s0002, Kalax.0220s0011, Kalax.0015s0047, Kalax.0261s0025, Kalax.0240s0033, Kalax.1225s0003, Kalax.0010s0202, Kalax.1255s0006, Kalax.0161s0042, Kalax.0005s0222, Kalax.0366s0042, Kalax.0296s0038, Kalax.0026s0074, Kalax.1134s0008, Kalax.0246s0017, Kalax.0166s0034, Kalax.0060s0012, Kalax.1246s0004, Kalax.1003s0003, Kalax.0247s0054, Kalax.0146s0065, Kalax.0004s0021,
Kalax.0733s0005, Kalax.0342s0027, Kalax.0590s0018, Kalax.1183s0009, Kalax.0220s0019, Kalax.0460s0002, Kalax.0115s0087, Kalax.0394s0016, Kalax.0025s0133, Kalax.1007s0009, Kalax.0160s0049, Kalax.1235s0005, Kalax.0409s0017, Kalax.0298s0035, Kalax.0222s0042, Kalax.0031s0075, Kalax.0458s0027, Kalax.0774s0001, Kalax.0197s0025, Kalax.0160s0017, Kalax.0203s0002, Kalax.0044s0019, Kalax.0138s0041, Kalax.0005s0268, Kalax.0719s0012,
Kalax.1457s0002, Kalax.0534s0018, Kalax.0322s0041, Kalax.0036s0135, Kalax.0574s0001, Kalax.0025s0119, Kalax.0296s0041, Kalax.0743s0003, Kalax.0478s0020, Kalax.0636s0021, Kalax.0016s0133, Kalax.0017s0165, Kalax.0010s0239, Kalax.1176s0010, Kalax.0022s0007, Kalax.0946s0011, Kalax.0294s0016, Kalax.0043s0001, Kalax.1989s0001, Kalax.0025s0039, Kalax.0017s0170, Kalax.0060s0150, Kalax.0533s0003, Kalax.0045s0122, Kalax.0289s0003,
Kalax.0552s0015, Kalax.0012s0050, Kalax.0223s0045, Kalax.0006s0048, Kalax.0351s0022, Kalax.0015s0010, Kalax.0063s0038, Kalax.0142s0043, Kalax.0138s0009, Kalax.1321s0005, Kalax.0001s0010, Kalax.1015s0003, Kalax.0145s0031, Kalax.1223s0006, Kalax.0152s0027, Kalax.0417s0023, Kalax.0031s0045, Kalax.0474s0021, Kalax.0012s0114, Kalax.0574s0005, Kalax.0166s0076, Kalax.0049s0084, Kalax.0120s0066, Kalax.1372s0001, Kalax.0152s0022,
Kalax.1442s0004, Kalax.0743s0004, Kalax.0419s0028, Kalax.1261s0003, Kalax.0227s0046, Kalax.0451s0037, Kalax.0168s0072, Kalax.0136s0070, Kalax.0097s0018, Kalax.0169s0010, Kalax.0187s0032, Kalax.0281s0021, Kalax.0306s0014, Kalax.0238s0021, Kalax.0139s0021, Kalax.0110s0008, Kalax.1430s0010, Kalax.0516s0012, Kalax.0061s0003, Kalax.0164s0037, Kalax.0824s0008, Kalax.1023s0005, Kalax.0002s0193, Kalax.0002s0213, Kalax.1155s0004,
Kalax.0469s0018, Kalax.0334s0011, Kalax.0082s0006, Kalax.0014s0119, Kalax.0274s0029, Kalax.0372s0027, Kalax.0090s0072, Kalax.0380s0006, Kalax.0013s0152, Kalax.0072s0010, Kalax.0300s0012, Kalax.1211s0001, Kalax.0930s0014, Kalax.0216s0051, Kalax.0021s0056, Kalax.0985s0009, Kalax.0584s0007, Kalax.0211s0002, Kalax.0809s0013, Kalax.0675s0013, Kalax.0310s0033, Kalax.0416s0022, Kalax.0181s0038, Kalax.0248s0020, Kalax.0169s0003,
Kalax.0284s0015, Kalax.0577s0023, Kalax.0010s0042, Kalax.1110s0003, Kalax.0069s0088, Kalax.0025s0001, Kalax.0116s0032, Kalax.0083s0048, Kalax.0074s0038, Kalax.0833s0005, Kalax.0295s0014, Kalax.0790s0013, Kalax.0409s0022, Kalax.0596s0005, Kalax.0103s0071, Kalax.0765s0009, Kalax.0083s0036, Kalax.0015s0174, Kalax.0031s0009, Kalax.0466s0018, Kalax.1499s0002, Kalax.0213s0015, Kalax.0014s0161, Kalax.0397s0034, Kalax.0134s0012,
Kalax.0931s0004, Kalax.0017s0213, Kalax.0080s0038, Kalax.1085s0008, Kalax.0078s0043, Kalax.0084s0019, Kalax.0385s0050, Kalax.0305s0016, Kalax.0256s0010, Kalax.0071s0054, Kalax.0292s0037, Kalax.0014s0193, Kalax.0004s0098, Kalax.0497s0020, Kalax.0034s0144, Kalax.0023s0065, Kalax.0109s0062, Kalax.0267s0056, Kalax.0453s0010, Kalax.0244s0011, Kalax.0484s0028, Kalax.0132s0045, Kalax.0026s0089, Kalax.0092s0080, Kalax.0012s0118,
Kalax.1238s0002, Kalax.0863s0009, Kalax.0006s0029, Kalax.0238s0018, Kalax.0120s0064, Kalax.0104s0089, Kalax.0064s0098, Kalax.0806s0004, Kalax.0095s0032, Kalax.0424s0013, Kalax.0273s0011, Kalax.1033s0011, Kalax.0441s0038, Kalax.0871s0013, Kalax.0789s0002, Kalax.0710s0012, Kalax.0038s0036, Kalax.0385s0026, Kalax.0337s0007, Kalax.0712s0003, Kalax.0014s0041, Kalax.0112s0024, Kalax.0567s0026, Kalax.0248s0005, Kalax.0275s0023,
Kalax.0716s0006, Kalax.0006s0099, Kalax.0143s0045, Kalax.0006s0070, Kalax.0127s0059, Kalax.0011s0181, Kalax.0977s0011, Kalax.0228s0029, Kalax.0001s0177, Kalax.0001s0014, Kalax.0005s0197, Kalax.0133s0047, Kalax.0567s0033, Kalax.0306s0032, Kalax.0305s0047, Kalax.0045s0034, Kalax.0003s0033, Kalax.0048s0052

Regulon: Kalax.0739s0002 targets
